Malonyl-CoA biosynthesis in Flavobacterium cellulosilyticum

Class: Lipid metabolism. Proteins placed by automatic annotation (unreviewed entries).

Sub-pathway: malonyl-CoA from acetyl-CoA
Step 1 of 1: biotin carboxylase (EC 6.3.4.14). Genes: accC (E0F76_18995, A0A4R5C611)
  N(6)-biotinyl-L-lysyl-[protein] + hydrogencarbonate + ATP = N(6)-carboxybiotinyl-L-lysyl-[protein] + ADP + phosphate + H(+) [RHEA:13501]
Step 1 of 1: acetyl-CoA carboxytransferase (EC 2.1.3.15). Genes: accA (E0F76_14165, A0A4V2YZ09), accD (E0F76_00370, A0A4V2Z013)
  N(6)-carboxybiotinyl-L-lysyl-[protein] + acetyl-CoA = N(6)-biotinyl-L-lysyl-[protein] + malonyl-CoA [RHEA:54728]
